Malonyl-CoA biosynthesis in Castanea mollissima

Class: Lipid metabolism. Proteins placed by automatic annotation (unreviewed entries).

Sub-pathway: malonyl-CoA from acetyl-CoA
Step 1 of 1: biotin carboxylase (EC 6.3.4.14). Genes: CMV_024296 (A0A8J4QN20), CMV_005420 (A0A8J4VUD3)
  N(6)-biotinyl-L-lysyl-[protein] + hydrogencarbonate + ATP = N(6)-carboxybiotinyl-L-lysyl-[protein] + ADP + phosphate + H(+) [RHEA:13501]
Step 1 of 1: biotin carboxylase (EC 6.3.4.14); acetyl-CoA carboxylase (EC 6.4.1.2). Genes: CMV_025665 (A0A8J4QCW4)
  N(6)-biotinyl-L-lysyl-[protein] + hydrogencarbonate + ATP = N(6)-carboxybiotinyl-L-lysyl-[protein] + ADP + phosphate + H(+) [RHEA:13501]
  hydrogencarbonate + acetyl-CoA + ATP = malonyl-CoA + ADP + phosphate + H(+) [RHEA:11308]
Step 1 of 1: acetyl-CoA carboxytransferase (EC 2.1.3.15). Genes: CMV_015816 (A0A8J4VJS0), CMV_014541 (A0A8J4VKV1), CMV_014540 (A0A8J4VUC3)
  N(6)-carboxybiotinyl-L-lysyl-[protein] + acetyl-CoA = N(6)-biotinyl-L-lysyl-[protein] + malonyl-CoA [RHEA:54728]
